Organism: Microbacterium saccharophilum. Proteins placed by automatic annotation (unreviewed entries).

Sub-pathway: dimethylallyl diphosphate from (2E)-4-hydroxy-3-methylbutenyl diphosphate
Step 1 of 1: 4-hydroxy-3-methylbut-2-enyl diphosphate reductase (EC 1.17.7.4). Genes: ispH (FVP74_06550, A0A5C8I5Z7)
  dimethylallyl diphosphate + 2 oxidized [2Fe-2S]-[ferredoxin] + H2O = (2E)-4-hydroxy-3-methylbut-2-enyl diphosphate + 2 reduced [2Fe-2S]-[ferredoxin] + 2 H(+) [RHEA:24825]
  isopentenyl diphosphate + 2 oxidized [2Fe-2S]-[ferredoxin] + H2O = (2E)-4-hydroxy-3-methylbut-2-enyl diphosphate + 2 reduced [2Fe-2S]-[ferredoxin] + 2 H(+) [RHEA:24488]

Sub-pathway: dimethylallyl diphosphate from isopentenyl diphosphate
Step 1 of 1: isopentenyl-diphosphate Delta-isomerase (EC 5.3.3.2). Genes: idi (FVP74_06090, A0A5C8I545)
  isopentenyl diphosphate = dimethylallyl diphosphate [RHEA:23284]

Pathway: dimethylallyl diphosphate biosynthesis (isoprenoid biosynthesis) in Microbacterium saccharophilum.
